Pathway: Glyoxylate and dicarboxylate metabolism - Bos mutus (wild yak)
KEGG pathway bom00630
Organism: Bos mutus (wild yak) (Eukaryotes > Animals > Mammals > Artiodactyla)
Genes are placed on KEGG's reference pathway by orthology. The organism may not use every step.
Class: Metabolism > Carbohydrate metabolism

[Propanoyl-CoA metabolism, propanoyl-CoA => succinyl-CoA (module M00741, complete in this genome)]
Step 1: Propanoyl-CoA => (S)-Methylmalonyl-CoA. ATP + Propanoyl-CoA + HCO3- <=> ADP + Orthophosphate + (S)-Methylmalonyl-CoA (R01859, EC 6.4.1.3). Catalysed by propionyl-CoA carboxylase alpha subunit: PCCA (102273430); propionyl-CoA carboxylase beta subunit: PCCB (102281393).
Step 2: (S)-Methylmalonyl-CoA => (R)-Methylmalonyl-CoA. (R)-Methylmalonyl-CoA <=> (S)-Methylmalonyl-CoA (R02765, EC 5.1.99.1). Catalysed by methylmalonyl-CoA/ethylmalonyl-CoA epimerase: MCEE (102282081).
Step 3: (R)-Methylmalonyl-CoA <=> Succinyl-CoA (R00833, EC 5.4.99.2). Catalysed by methylmalonyl-CoA mutase: MMUT (102266597).

[Photorespiration (module M00532, partly present)]
Step 1: D-Ribulose 1,5-bisphosphate => 2-Phosphoglycolate + 3-Phospho-D-glycerate. Reaction R03140. No gene is listed for this step.
Step 2: 2-Phosphoglycolate => Glycolate. 2-Phosphoglycolate + H2O <=> Glycolate + Orthophosphate (R01334, EC 3.1.3.18). Catalysed by phosphoglycolate phosphatase: PGP (102266314).
Step 3: Glycolate + Oxygen <=> Glyoxylate + Hydrogen peroxide (R00475, EC 1.1.3.15). Catalysed by (S)-2-hydroxy-acid oxidase: HAO1 (102264876), HAO2 (102274375).
Step 4: Hydrogen peroxide => Oxygen. 2 Hydrogen peroxide <=> Oxygen + 2 H2O (R00009, EC 1.11.1.6). Catalysed by catalase: CAT (102280369).
Step 5: From the product of step 3: Glyoxylate + L-Glutamate => 2-Oxoglutarate + Glycine. Glycine + 2-Oxoglutarate <=> Glyoxylate + L-Glutamate (R00372, EC 2.6.1.44). Catalysed by alanine-glyoxylate transaminase / (R)-3-amino-2-methylpropionate-pyruvate transaminase: AGXT2 (102269782); alanine-glyoxylate transaminase / serine-glyoxylate transaminase / serine-pyruvate transaminase: AGXT (102268165).
- Alternative to step 5: Glyoxylate => Glycine. L-Alanine + Glyoxylate <=> Pyruvate + Glycine (R00369, EC 2.6.1.44). Catalysed by alanine-glyoxylate transaminase / (R)-3-amino-2-methylpropionate-pyruvate transaminase: AGXT2; alanine-glyoxylate transaminase / serine-glyoxylate transaminase / serine-pyruvate transaminase: AGXT.
Step 6: Glycine => L-Serine. 5,10-Methylenetetrahydrofolate + Glycine + H2O <=> Tetrahydrofolate + L-Serine (R00945, EC 2.1.2.1). Catalysed by glycine hydroxymethyltransferase: SHMT1 (102273549), SHMT2 (102287065).
Step 7: L-Serine + Glyoxylate <=> Hydroxypyruvate + Glycine (R00588, EC 2.6.1.45). Catalysed by alanine-glyoxylate transaminase / serine-glyoxylate transaminase / serine-pyruvate transaminase: AGXT.
Step 8: Hydroxypyruvate => D-Glycerate. D-Glycerate + NAD+ <=> Hydroxypyruvate + NADH + H+ (R01388, EC 1.1.1.81). Catalysed by glyoxylate/hydroxypyruvate reductase: GRHPR (102267118). Alternatively: D-Glycerate + NADP+ <=> Hydroxypyruvate + NADPH + H+ (R01392, EC 1.1.1.79, 1.1.1.81). Catalysed by glyoxylate/hydroxypyruvate reductase: GRHPR.
Step 9: D-Glycerate => 3-Phospho-D-glycerate. Reaction R01514. No gene is listed for this step.
Step 10: From the product of step 7: Glycine => Ammonia. Glycine + Tetrahydrofolate + NAD+ <=> 5,10-Methylenetetrahydrofolate + Ammonia + CO2 + NADH + H+ (R01221, EC 1.4.1.27). Catalysed by glycine cleavage system P protein (glycine dehydrogenase): GLDC (102286520); dihydrolipoyl dehydrogenase: DLD (102277665); glycine cleavage system T protein (aminomethyltransferase): AMT (102268408); glycine cleavage system H protein: GCSH (102265843), 102282421, 138987905.

[Glyoxylate cycle (module M00012, partly present)]
Step 1: Acetyl-CoA + Oxaloacetate <=> Citrate. Citrate + CoA <=> Acetyl-CoA + H2O + Oxaloacetate (R00351, EC 2.3.3.1). Catalysed by citrate synthase: CS (102277141), 102285736, 138989592.
Step 2: Citrate <=> cis-Aconitate. Citrate <=> cis-Aconitate + H2O (R01325, EC 4.2.1.3). Catalysed by aconitate hydratase: ACO2 (102275002), ACO1 (102279139).
Step 3: cis-Aconitate <=> Isocitrate. Isocitrate <=> cis-Aconitate + H2O (R01900, EC 4.2.1.3). Catalysed by aconitate hydratase: ACO2, ACO1.
Step 4: Isocitrate => Glyoxylate. Reaction R00479. No gene is listed for this step.
Step 5: Acetyl-CoA + Glyoxylate => (S)-Malate. Reaction R00472 or R00473 then R10612. No gene is listed for this step.
Step 6: (S)-Malate <=> Oxaloacetate. (S)-Malate + NAD+ <=> Oxaloacetate + NADH + H+ (R00342, EC 1.1.1.37). Catalysed by malate dehydrogenase: MDH1 (102270407); malate dehydrogenase: MDH2 (102282724).

[Further reactions]
- Acetyl-CoA => Acetoacetyl-CoA. 2 Acetyl-CoA <=> CoA + Acetoacetyl-CoA (R00238, EC 2.3.1.9). Catalysed by acetyl-CoA C-acetyltransferase: ACAT1 (102271646), ACAT2 (102277319).
- (2S)-Ethylmalonyl-CoA <=> (2R)-Ethylmalonyl-CoA (R09979, EC 5.1.99.1). Catalysed by methylmalonyl-CoA/ethylmalonyl-CoA epimerase: MCEE.
- Glycolate <=> Glyoxylate. Glycolate + NADP+ <=> Glyoxylate + NADPH + H+ (R00465, EC 1.1.1.79). Catalysed by glyoxylate/hydroxypyruvate reductase: GRHPR.
- L-Glutamate => L-Glutamine. ATP + L-Glutamate + Ammonia <=> ADP + Orthophosphate + L-Glutamine (R00253, EC 6.3.1.2). Catalysed by glutamine synthetase: GLUL (102268791).
- Hydroxypyruvate <=> 2-Hydroxy-3-oxopropanoate (R01394, EC 5.3.1.22). Catalysed by hydroxypyruvate isomerase: HYI (102285169).
- D-Glycerate => 2-Phospho-D-glycerate. D-Glycerate + ATP <=> 2-Phospho-D-glycerate + ADP (R08572, EC 2.7.1.165). Catalysed by glycerate 2-kinase: GLYCTK (102272865).
- Acetate => Acetyl-CoA. ATP + Acetate + CoA <=> AMP + Diphosphate + Acetyl-CoA (R00235, EC 6.2.1.1). Catalysed by acetyl-CoA synthetase: ACSS1 (102267709), ACSS2 (102288301).
- 4-Hydroxy-2-oxoglutarate <=> Pyruvate + Glyoxylate (R00470, EC 4.1.3.16). Catalysed by 4-hydroxy-2-oxoglutarate aldolase: HOGA1 (102265621).
- N-Formylderivatives => Formate. L-Formylkynurenine + H2O <=> Formate + L-Kynurenine (R01959, EC 3.5.1.9). Catalysed by arylformamidase: AFMID (102275298).

[Modules complete in this genome]
- Propanoyl-CoA metabolism, propanoyl-CoA => succinyl-CoA (M00741)
- Glycine cleavage system (M00621)
